# Predicted complex AGBL3-LIAT1
Organism: Homo sapiens
Complex Portal accession: CPX-13284

Components:
- LIAT1 (Protein LIAT1, UniProt Q6ZQX7)
- AGBL3 (Cytosolic carboxypeptidase 3, UniProt Q8NEM8)

hu.MAP: huMAP3_03837.1
Evidence: machine learning method evidence used in automatic assertion (ECO:0008004)